Cationic antimicrobial peptide (CAMP) resistance - Mannheimia glucosida
KEGG pathway mglu01503
Organism: Mannheimia glucosida (Prokaryotes > Bacteria > other Gammaproteobacteria > Mannheimia)
Projected from a reference pathway through KEGG orthologs, so not all of it need apply to this organism.
Only part of this genome's gene assignments is listed here.
Class: Human Diseases > Drug resistance: antimicrobial

Interactions and regulation (reference wiring, genes placed by orthology):
  Key: -> activation, -| inhibition, => induced expression, =| repressed expression, --- binding, -+- dissociation, ..> indirect effect, -/- lost interaction, ... state change.
  lpxA -> KDO2-lipid A

Genes:
  lpxA (ACJ7Z2_06760): UDP-N-acetylglucosamine acyltransferase [K00677; EC 2.3.1.129]
